NAD(+) biosynthesis in Alkalibacillus haloalkaliphilus

Class: Cofactor biosynthesis. Proteins placed by automatic annotation (unreviewed entries).

Sub-pathway: iminoaspartate from L-aspartate (oxidase route)
Step 1 of 1: L-aspartate oxidase (EC 1.4.3.16). Genes: nadB (AHA02nite_10280, A0A511W7A7)
  L-aspartate + O2 = iminosuccinate + H2O2 [RHEA:25876]

Sub-pathway: nicotinate D-ribonucleotide from nicotinate
Step 1 of 1: nicotinate phosphoribosyltransferase (EC 6.3.4.21); nicotinate-nucleotide diphosphorylase (carboxylating) (EC 2.4.2.19). Genes: AHA02nite_17170 (A0A511W590)
  5-phospho-alpha-D-ribose 1-diphosphate + nicotinate + ATP + H2O = nicotinate beta-D-ribonucleotide + ADP + phosphate + diphosphate [RHEA:36163]
  nicotinate beta-D-ribonucleotide + CO2 + diphosphate = quinolinate + 5-phospho-alpha-D-ribose 1-diphosphate + 2 H(+) [RHEA:12733]

Sub-pathway: quinolinate from L-kynurenine
Step 2 of 3: kynureninase (EC 3.7.1.3). Genes: kynU (AHA02nite_01500, A0A511VZV8)
  L-kynurenine + H2O = anthranilate + L-alanine + H(+) [RHEA:16813]
  3-hydroxy-L-kynurenine + H2O = 3-hydroxyanthranilate + L-alanine + H(+) [RHEA:25143]

Sub-pathway: quinolinate from iminoaspartate
Step 1 of 1: quinolinate synthase (EC 2.5.1.72). Genes: nadA (AHA02nite_10300, A0A511W2F2)
  iminosuccinate + dihydroxyacetone phosphate = quinolinate + phosphate + 2 H2O + H(+) [RHEA:25888]

Sub-pathway: nicotinate D-ribonucleotide from quinolinate
Step 1 of 1: nicotinate-nucleotide diphosphorylase (carboxylating) (EC 2.4.2.19). Genes: AHA02nite_10290 (A0A511W5D8)
  nicotinate beta-D-ribonucleotide + CO2 + diphosphate = quinolinate + 5-phospho-alpha-D-ribose 1-diphosphate + 2 H(+) [RHEA:12733]

Sub-pathway: deamido-NAD(+) from nicotinate D-ribonucleotide
Step 1 of 1: nicotinate-nucleotide adenylyltransferase (EC 2.7.7.18). Genes: nadD (AHA02nite_22500, A0A511W5U9)
  nicotinate beta-D-ribonucleotide + ATP + H(+) = deamido-NAD(+) + diphosphate [RHEA:22860]

Sub-pathway: NAD(+) from deamido-NAD(+) (ammonia route)
Step 1 of 1: NAD(+) synthase (EC 6.3.1.5). Genes: nadE (AHA02nite_21950, A0A511W5N8)
  deamido-NAD(+) + NH4(+) + ATP = AMP + diphosphate + NAD(+) + H(+) [RHEA:21188]
